MapMan bin: Protein translocation > mitochondrion > inner mitochondrion membrane TIM translocation system > Pam16 component
Species: Ostreococcus lucimarinus
Database: MapMan bin assignment (Mercator4 X4, Ensembl Plants 39)
Identifier: 23.2.3.1
Parent bin: Protein translocation > mitochondrion > inner mitochondrion membrane TIM translocation system

Genes assigned to this bin (1):
- OSTLU_9481 (predicted protein)
